One subsystem of AGORA2 Bacillus massilioanorexius AP8, a genome-scale metabolic model of Bacillus massilioanorexius AP8, version 2.01: 179 reactions and 190 genes (part 1 of 2).

1. 1,2 diacylglycerol transport (extracellular to cytoplasm, n-C18:0)
   1,2-Diacyl-sn-glycerol (dioctadecanoyl, n-C18:0) [extracellular space] -> 1,2-Diacyl-sn-glycerol (dioctadecanoyl, n-C18:0) [cytosol]

2. S-Propane-1,2-diol facilitated transport
   (S)-propane-1,2-diol [extracellular space] <-> (S)-propane-1,2-diol [cytosol]

3. meso-2,6-Diaminoheptanedioate transport via proton symport, reversible
   meso-2,6-Diaminoheptanedioate [extracellular space] + H+ [extracellular space] <-> meso-2,6-Diaminoheptanedioate [cytosol] + H+ [cytosol]

4. Transport of 4-Aminobutyrate  via Proton Symport, Reversible
   4-Aminobutanoate [extracellular space] + H+ [extracellular space] <-> 4-Aminobutanoate [cytosol] + H+ [cytosol]
   Genes: BN349_RS14180

5. Acetaldehyde Reversible Transport
   Acetaldehyde [extracellular space] <-> Acetaldehyde [cytosol]

6. N-Acetyl-D-glucosamine transport via PEP:Pyr PTS, EC 2.7.1.69
   N-acetyl-D-glucosamine [extracellular space] + Phosphoenolpyruvate [cytosol] -> N-acetyl-D-glucosamine 6-phosphate(2-) [cytosol] + Pyruvate [cytosol]
   Genes: BN349_RS11665 and BN349_RS02480 and unknown gene and BN349_RS02480

7. R acetoin diffusion
   (R)-Acetoin [extracellular space] <-> (R)-Acetoin [cytosol]

8. acetate transporter
   Acetate [extracellular space] <-> Acetate [cytosol]

9. Adenosine Transport Cnt3
   Adenosine [extracellular space] + H+ [extracellular space] <-> Adenosine [cytosol] + H+ [cytosol]
   Genes: BN349_RS14040 or BN349_RS02365

10. Adenosylcobalamin transport via ABC system
   Adenosylcobalamin [extracellular space] + ATP [cytosol] + H2O [cytosol] -> Adenosylcobalamin [cytosol] + ADP [cytosol] + H+ [cytosol] + phosphate [cytosol]
   Genes: BN349_RS05560 and (BN349_RS17255 or BN349_RS05555) and BN349_RS23410

11. L-alanyl-L-aspartate transport via ABC system
   L-alanyl-L-aspartate [extracellular space] + ATP [cytosol] + H2O [cytosol] -> ADP [cytosol] + L-alanyl-L-aspartate [cytosol] + H+ [cytosol] + phosphate [cytosol]
   Genes: (BN349_RS05540 or BN349_RS13870 or BN349_RS01525 or BN349_RS01500 or BN349_RS01440) or (BN349_RS05530 or BN349_RS01490 or BN349_RS01450 or BN349_RS01515) or (BN349_RS01520 or BN349_RS05535 or BN349_RS13875 or BN349_RS01495 or BN349_RS01435) or (BN349_RS02940 or BN349_RS13865) or (BN349_RS01505 or BN349_RS01455 or BN349_RS05520 or BN349_RS07495 or BN349_RS04640 or BN349_RS01480)

12. L-alanyl-L-glutamine transport via ABC system
   L-alanyl-L-glutamine [extracellular space] + ATP [cytosol] + H2O [cytosol] -> ADP [cytosol] + L-alanyl-L-glutamine [cytosol] + H+ [cytosol] + phosphate [cytosol]
   Genes: (BN349_RS05540 or BN349_RS01440 or BN349_RS01500 or BN349_RS01525 or BN349_RS13870) or (BN349_RS01450 or BN349_RS01515 or BN349_RS01490 or BN349_RS05530) or (BN349_RS13875 or BN349_RS01495 or BN349_RS01435 or BN349_RS01520 or BN349_RS05535) or (BN349_RS02940 or BN349_RS13865) or (BN349_RS01480 or BN349_RS04640 or BN349_RS05520 or BN349_RS07495 or BN349_RS01455 or BN349_RS01505)

13. L-alanyl-L-glutamate transport via ABC system
   L-alanyl-L-glutamate [extracellular space] + ATP [cytosol] + H2O [cytosol] -> ADP [cytosol] + L-alanyl-L-glutamate [cytosol] + H+ [cytosol] + phosphate [cytosol]
   Genes: (BN349_RS13870 or BN349_RS01525 or BN349_RS01500 or BN349_RS01440 or BN349_RS05540) or (BN349_RS01490 or BN349_RS05530 or BN349_RS01450 or BN349_RS01515) or (BN349_RS13875 or BN349_RS01495 or BN349_RS01435 or BN349_RS01520 or BN349_RS05535) or (BN349_RS13865 or BN349_RS02940) or (BN349_RS01505 or BN349_RS01455 or BN349_RS07495 or BN349_RS05520 or BN349_RS04640 or BN349_RS01480)

14. L-alanylglycine transport via ABC system
   L-alanylglycine [extracellular space] + ATP [cytosol] + H2O [cytosol] -> ADP [cytosol] + L-alanylglycine [cytosol] + H+ [cytosol] + phosphate [cytosol]
   Genes: (BN349_RS01500 or BN349_RS01440 or BN349_RS13870 or BN349_RS01525 or BN349_RS05540) or (BN349_RS01490 or BN349_RS05530 or BN349_RS01450 or BN349_RS01515) or (BN349_RS01495 or BN349_RS01435 or BN349_RS13875 or BN349_RS05535 or BN349_RS01520) or (BN349_RS02940 or BN349_RS13865) or (BN349_RS01455 or BN349_RS01505 or BN349_RS01480 or BN349_RS04640 or BN349_RS05520 or BN349_RS07495)

15. L-alanyl-L-histidine transport via ABC system
   L-alanyl-L-histidine [extracellular space] + ATP [cytosol] + H2O [cytosol] -> ADP [cytosol] + L-alanyl-L-histidine [cytosol] + H+ [cytosol] + phosphate [cytosol]
   Genes: (BN349_RS01440 or BN349_RS01500 or BN349_RS01525 or BN349_RS13870 or BN349_RS05540) or (BN349_RS01450 or BN349_RS01515 or BN349_RS01490 or BN349_RS05530) or (BN349_RS01495 or BN349_RS01435 or BN349_RS13875 or BN349_RS05535 or BN349_RS01520) or (BN349_RS13865 or BN349_RS02940) or (BN349_RS04640 or BN349_RS01480 or BN349_RS07495 or BN349_RS05520 or BN349_RS01505 or BN349_RS01455)

16. L-alanyl-L-leucine transport via ABC system
   L-alanyl-L-leucine [extracellular space] + ATP [cytosol] + H2O [cytosol] -> ADP [cytosol] + L-alanyl-L-leucine [cytosol] + H+ [cytosol] + phosphate [cytosol]
   Genes: (BN349_RS01525 or BN349_RS13870 or BN349_RS01440 or BN349_RS01500 or BN349_RS05540) or (BN349_RS01490 or BN349_RS05530 or BN349_RS01450 or BN349_RS01515) or (BN349_RS13875 or BN349_RS01495 or BN349_RS01435 or BN349_RS01520 or BN349_RS05535) or (BN349_RS02940 or BN349_RS13865) or (BN349_RS01455 or BN349_RS01505 or BN349_RS04640 or BN349_RS01480 or BN349_RS05520 or BN349_RS07495)

17. L-alanyl-L-threonine transport via ABC system
   L-alanyl-L-threonine [extracellular space] + ATP [cytosol] + H2O [cytosol] -> ADP [cytosol] + L-alanyl-L-threonine [cytosol] + H+ [cytosol] + phosphate [cytosol]
   Genes: (BN349_RS13870 or BN349_RS01525 or BN349_RS01500 or BN349_RS01440 or BN349_RS05540) or (BN349_RS01450 or BN349_RS01515 or BN349_RS05530 or BN349_RS01490) or (BN349_RS01520 or BN349_RS05535 or BN349_RS13875 or BN349_RS01495 or BN349_RS01435) or (BN349_RS02940 or BN349_RS13865) or (BN349_RS01505 or BN349_RS01455 or BN349_RS07495 or BN349_RS05520 or BN349_RS01480 or BN349_RS04640)

18. L-alanine transport in via proton symport
   L-alanine [extracellular space] + H+ [extracellular space] -> L-alanine [cytosol] + H+ [cytosol]
   Genes: BN349_RS06120

19. Alanine-Sodium symporter
   L-alanine [extracellular space] + Sodium [extracellular space] <-> L-alanine [cytosol] + Sodium [cytosol]
   Genes: BN349_RS18840

20. Allatoin transport in via proton symport
   Allantoin [extracellular space] + H+ [extracellular space] <-> Allantoin [cytosol] + H+ [cytosol]
   Genes: BN349_RS05640 or BN349_RS08700

21. arbutin transport via PEP:Pyr PTS
   Arbutin [extracellular space] + Phosphoenolpyruvate [cytosol] -> Arbutin 6-phosphate [cytosol] + Pyruvate [cytosol]
   Genes: unknown genes and BN349_RS11665 and unknown gene

22. L-arabinose transport via ABC system, EC 3.6.3.17
   L-arabinose [extracellular space] + ATP [cytosol] + H2O [cytosol] -> ADP [cytosol] + L-arabinose [cytosol] + H+ [cytosol] + phosphate [cytosol]
   Genes: BN349_RS03585 or BN349_RS00760

23. L arginine transport in via proton symport
   L-arginine [extracellular space] + H+ [extracellular space] -> L-arginine [cytosol] + H+ [cytosol]
   Genes: BN349_RS17250

24. Y+Lat2 Utilized Transport
   L-arginine [extracellular space] + Ornithine [cytosol] <-> L-arginine [cytosol] + Ornithine [extracellular space]
   Genes: BN349_RS17015 or BN349_RS07385

25. arsenobetaine transport in via ABC system
   Arsenobetaine [extracellular space] + ATP [cytosol] + H2O [cytosol] -> ADP [cytosol] + Arsenobetaine [cytosol] + H+ [cytosol] + phosphate [cytosol]
   Genes: (BN349_RS07460 or BN349_RS07455) and BN349_RS07450 and BN349_RS07455

26. L-asparagine reversible transport via proton symport
   L-asparagine [extracellular space] + H+ [extracellular space] <-> L-asparagine [cytosol] + H+ [cytosol]

27. arsenite transport via diffusion
   arsenite [extracellular space] <-> arsenite [cytosol]
   Genes: BN349_RS07895

28. Arsenate transport via permease
   arsenate [extracellular space] <-> arsenate [cytosol]
   Genes: BN349_RS07895

29. Aspartate transport via proton symport (2 H)
   L-aspartate [extracellular space] + 2 H+ [extracellular space] <-> L-aspartate [cytosol] + 2 H+ [cytosol]
   Genes: BN349_RS01240

30. Biotin transport via ABC system
   ATP [cytosol] + Biotin [extracellular space] + H2O [cytosol] -> ADP [cytosol] + Biotin [cytosol] + H+ [cytosol] + phosphate [cytosol]
   Genes: BN349_RS05280

31. butanesulfonate transport via ABC system
   ATP [cytosol] + butanesulfonate [extracellular space] + H2O [cytosol] -> ADP [cytosol] + butanesulfonate [cytosol] + H+ [cytosol] + phosphate [cytosol]
   Genes: BN349_RS02505 and BN349_RS02510 and BN349_RS02500

32. Benzamide transport via proton symport
   Benzamide [extracellular space] + H+ [extracellular space] <-> Benzamide [cytosol] + H+ [cytosol]

33. beta-glucuronidase reaction product export Benzoate
   benzoate [cytosol] -> benzoate [extracellular space]

34. Calcium transport via proton antiport, irreversible
   calcium(2+) [extracellular space] + H+ [cytosol] -> calcium(2+) [cytosol] + H+ [extracellular space]
   Genes: BN349_RS16580

35. Cob(1)alamin transport via ABC system, EC 3.6.3.33
   ATP [cytosol] + Cob(I)alamin [extracellular space] + H2O [cytosol] -> ADP [cytosol] + Cob(I)alamin [cytosol] + H+ [cytosol] + phosphate [cytosol]
   Genes: BN349_RS05560 and (BN349_RS17255 or BN349_RS05555) and unknown gene and BN349_RS23410

36. Cob(II)alamin transport via ABC system
   ATP [cytosol] + Cob(II)alamin [extracellular space] + H2O [cytosol] -> ADP [cytosol] + Cob(II)alamin [cytosol] + H+ [cytosol] + phosphate [cytosol]
   Genes: BN349_RS23410 and (BN349_RS05555 or BN349_RS17255) and BN349_RS05560

37. cadmium transport out via ABC system, EC 3.6.3.3, 3.6.3.46
   ATP [cytosol] + Cadmium [cytosol] + H2O [cytosol] -> ADP [cytosol] + Cadmium [extracellular space] + H+ [cytosol] + phosphate [cytosol]
   Genes: BN349_RS08805 or BN349_RS16590 or BN349_RS20285 or BN349_RS21145

38. cadmium transport out via antiport, reversible
   Cadmium [cytosol] + H+ [extracellular space] + potassium [extracellular space] <-> Cadmium [extracellular space] + H+ [cytosol] + potassium [cytosol]
   Genes: BN349_RS00635

39. potassium transport via uniport reversible (facilitated diffusion)
   potassium [extracellular space] <-> potassium [cytosol]

40. potassium proton antiporter irreversible
   H+ [extracellular space] + potassium [cytosol] -> H+ [cytosol] + potassium [extracellular space]
   Genes: (BN349_RS04965 or BN349_RS11820 or BN349_RS06140) or (BN349_RS11550 or BN349_RS23450)

41. Zinc transport out via antiport
   H+ [extracellular space] + potassium [extracellular space] + Zinc [cytosol] <-> H+ [cytosol] + potassium [cytosol] + Zinc [extracellular space]
   Genes: BN349_RS00635

42. zinc transport via ABC system, EC 3.6.3.5
   ATP [cytosol] + H2O [cytosol] + Zinc [extracellular space] -> ADP [cytosol] + H+ [cytosol] + phosphate [cytosol] + Zinc [cytosol]
   Genes: BN349_RS12145 and BN349_RS12140 and BN349_RS19285

43. cellobiose transport via PEPPyr PTS
   cellobiose [extracellular space] + Phosphoenolpyruvate [cytosol] -> 6-Phospho-beta-D-glucosyl-(1,4)-D-glucose [cytosol] + Pyruvate [cytosol]
   Genes: ((BN349_RS20385 or BN349_RS19720 or BN349_RS15945) and (BN349_RS20390 or BN349_RS19715 or BN349_RS15930)) or (BN349_RS19710 or BN349_RS15940 or BN349_RS20395)

44. L-cysteinylglycine transport via ABC system
   ATP [cytosol] + L-cysteinylglycine [extracellular space] + H2O [cytosol] -> ADP [cytosol] + L-cysteinylglycine [cytosol] + H+ [cytosol] + phosphate [cytosol]
   Genes: (BN349_RS05540 or BN349_RS01525 or BN349_RS13870 or BN349_RS01440 or BN349_RS01500) or (BN349_RS05530 or BN349_RS01490 or BN349_RS01450 or BN349_RS01515) or (BN349_RS13875 or BN349_RS01435 or BN349_RS01495 or BN349_RS01520 or BN349_RS05535) or (BN349_RS02940 or BN349_RS13865) or (BN349_RS01480 or BN349_RS04640 or BN349_RS07495 or BN349_RS05520 or BN349_RS01505 or BN349_RS01455)

45. choline transport via ABC system
   ATP [cytosol] + Choline [extracellular space] + H2O [cytosol] -> ADP [cytosol] + Choline [cytosol] + H+ [cytosol] + phosphate [cytosol]
   Genes: BN349_RS02395 and BN349_RS02405 and BN349_RS02390 and BN349_RS02400

46. Choline ABC transport
   ATP [cytosol] + Choline sulfate [extracellular space] + H2O [cytosol] -> ADP [cytosol] + Choline sulfate [cytosol] + H+ [cytosol] + phosphate [cytosol]
   Genes: BN349_RS02395 and BN349_RS02400 and BN349_RS02390 and BN349_RS02405

47. CO2 Transporter via Diffusion
   CO2 [extracellular space] <-> CO2 [cytosol]

48. cobalt transport in/out via permease (no H+)
   Co2+ [cytosol] <-> Co2+ [extracellular space]
   Genes: BN349_RS04920 or BN349_RS13075

49. L-carnitine transport via ABC system
   ATP [cytosol] + L-Carnitine [extracellular space] + H2O [cytosol] -> ADP [cytosol] + L-Carnitine [cytosol] + H+ [cytosol] + phosphate [cytosol]
   Genes: BN349_RS02400 and BN349_RS02405 and BN349_RS02390 and BN349_RS02395

50. Carnitine/butyrobetaine antiporter
   L-Carnitine [extracellular space] + gamma-butyrobetaine [cytosol] <-> L-Carnitine [cytosol] + gamma-butyrobetaine [extracellular space]
   Genes: BN349_RS21280

51. gbbtn[c] ABC transport
   ATP [cytosol] + gamma-butyrobetaine [extracellular space] + H2O [cytosol] -> ADP [cytosol] + gamma-butyrobetaine [cytosol] + H+ [cytosol] + phosphate [cytosol]
   Genes: BN349_RS07455 and BN349_RS07450 and (BN349_RS07455 or BN349_RS07460)

52. gamma-butyrobetaine transport
   gamma-butyrobetaine [cytosol] -> gamma-butyrobetaine [extracellular space]

53. chromate transport out via proton antiport
   chromate [cytosol] + H+ [extracellular space] <-> chromate [extracellular space] + H+ [cytosol]
   Genes: BN349_RS00560 or BN349_RS00565

54. cytosine transport in via proton symport
   cytosine [extracellular space] + H+ [extracellular space] -> cytosine [cytosol] + H+ [cytosol]
   Genes: (unknown gene and BN349_RS13980) or (BN349_RS08700 or BN349_RS05640)

55. Cytidine Transport in via Proton Symport, Reversible
   Cytidine [extracellular space] + H+ [extracellular space] <-> Cytidine [cytosol] + H+ [cytosol]
   Genes: BN349_RS02365 or BN349_RS14040

56. deoxyadenosine transport in via proton symport reversible
   2-deoxyadenosine [extracellular space] + H+ [extracellular space] <-> 2-deoxyadenosine [cytosol] + H+ [cytosol]
   Genes: unknown gene and (BN349_RS14040 or BN349_RS02365)

57. D-Alanine Transport via Proton Symport
   D-alanine [extracellular space] + H+ [extracellular space] <-> D-alanine [cytosol] + H+ [cytosol]
   Genes: BN349_RS17435 or BN349_RS06120 or (unknown gene and BN349_RS17435)

58. deoxycytidine transport in via proton symport reversible
   Deoxycytidine [extracellular space] + H+ [extracellular space] <-> Deoxycytidine [cytosol] + H+ [cytosol]
   Genes: BN349_RS14040 or BN349_RS02365

59. deoxyguanosine transport in via proton symport
   Deoxyguanosine [extracellular space] + H+ [extracellular space] -> Deoxyguanosine [cytosol] + H+ [cytosol]
   Genes: BN349_RS02365 or BN349_RS14040

60. deoxyinosine transport in via proton symport
   Deoxyinosine [extracellular space] + H+ [extracellular space] -> Deoxyinosine [cytosol] + H+ [cytosol]
   Genes: BN349_RS14040 or BN349_RS02365

61. Deoxyribose transport via ABC system
   ATP [cytosol] + 2-deoxy-D-ribose [extracellular space] + H2O [cytosol] -> ADP [cytosol] + 2-deoxy-D-ribose [cytosol] + H+ [cytosol] + phosphate [cytosol]
   Genes: unknown genes and BN349_RS05215 and BN349_RS05220

62. d_Serine transport via proton symport
   H+ [extracellular space] + D-serine [extracellular space] <-> H+ [cytosol] + D-serine [cytosol]
   Genes: BN349_RS17435

63. deoxyuridine transport in via proton symport
   Deoxyuridine [extracellular space] + H+ [extracellular space] -> Deoxyuridine [cytosol] + H+ [cytosol]
   Genes: BN349_RS14040 or BN349_RS02365

64. Ethanolamine transport in via proton symport
   Ethanolamine [extracellular space] + H+ [extracellular space] -> Ethanolamine [cytosol] + H+ [cytosol]
   Genes: BN349_RS02585

65. ethanesulfonate transport via ABC system
   ATP [cytosol] + ethanesulfonate [extracellular space] + H2O [cytosol] -> ADP [cytosol] + ethanesulfonate [cytosol] + H+ [cytosol] + phosphate [cytosol]
   Genes: BN349_RS02510 and BN349_RS02500 and BN349_RS02505

66. ethanol reversible transport via proton symport
   Ethanol [extracellular space] + H+ [extracellular space] <-> Ethanol [cytosol] + H+ [cytosol]

67. iron (II) transport via ABC system
   ATP [cytosol] + Fe2+ [extracellular space] + H2O [cytosol] -> ADP [cytosol] + Fe2+ [cytosol] + H+ [cytosol] + phosphate [cytosol]
   Genes: BN349_RS00650 or BN349_RS05510

68. iron (III) transport via ABC system, EC 3.6.3.30
   ATP [cytosol] + Fe3+ [extracellular space] + H2O [cytosol] -> ADP [cytosol] + Fe3+ [cytosol] + H+ [cytosol] + phosphate [cytosol]

69. iron III transport
   Fe3+ [extracellular space] -> Fe3+ [cytosol]
   Genes: BN349_RS18015 and BN349_RS18020

70. formate transport in via proton symport
   Formate [extracellular space] + H+ [extracellular space] <-> Formate [cytosol] + H+ [cytosol]
   Genes: BN349_RS21080

71. D-fructose transport via PEP:Pyr PTS
   D-Fructose [extracellular space] + Phosphoenolpyruvate [cytosol] -> D-Fructose 1-phosphate [cytosol] + Pyruvate [cytosol]
   Genes: unknown gene and BN349_RS17945 and BN349_RS17945 and BN349_RS11665 and BN349_RS17945

72. galactarate transport in via proton symport
   D-Galactarate [extracellular space] + H+ [extracellular space] <-> D-Galactarate [cytosol] + H+ [cytosol]
   Genes: BN349_RS09120

73. Galactitol transport via PEP:Pyr PTS
   galactitol [extracellular space] + Phosphoenolpyruvate [cytosol] -> Galactitol 1-phosphate [cytosol] + Pyruvate [cytosol]
   Genes: unknown genes and BN349_RS11665

74. D-glucosamine transport via PEP:Pyr PTS
   D-Glucosamine [extracellular space] + Phosphoenolpyruvate [cytosol] -> D-Glucosamine 6-phosphate [cytosol] + Pyruvate [cytosol]
   Genes: unknown gene and BN349_RS11665

75. Glycoaldehydye reversible transport
   glycolaldehyde [extracellular space] <-> glycolaldehyde [cytosol]

76. D-gluconate transport via proton symport, reversible
   D-gluconate [extracellular space] + H+ [extracellular space] <-> D-gluconate [cytosol] + H+ [cytosol]
   Genes: BN349_RS20785

77. glucarate transport in via proton symport
   D-glucarate(2-) [extracellular space] + H+ [extracellular space] <-> D-glucarate(2-) [cytosol] + H+ [cytosol]
   Genes: BN349_RS09120

78. D-glucose transport via ABC system, EC 3.6.3.17
   ATP [cytosol] + D-glucose [extracellular space] + H2O [cytosol] -> ADP [cytosol] + D-glucose [cytosol] + H+ [cytosol] + phosphate [cytosol]
   Genes: BN349_RS03585 or BN349_RS00760

79. D-glucose transport via PEP:Pyr PTS
   D-glucose [extracellular space] + Phosphoenolpyruvate [cytosol] -> D-Glucose 6-phosphate [cytosol] + Pyruvate [cytosol]
   Genes: unknown genes and BN349_RS08510) or (BN349_RS08510 and unknown genes and BN349_RS11665 and unknown gene)

80. L-glutamine transport via ABC system, EC 3.6.3.21
   ATP [cytosol] + L-glutamine [extracellular space] + H2O [cytosol] -> ADP [cytosol] + L-glutamine [cytosol] + H+ [cytosol] + phosphate [cytosol]
   Genes: BN349_RS18620 and BN349_RS16900 and (BN349_RS16905 or BN349_RS24035 or BN349_RS18615)

81. L-glutamate transport via proton symport, reversible
   L-glutamate [extracellular space] + H+ [extracellular space] <-> L-glutamate [cytosol] + H+ [cytosol]
   Genes: BN349_RS20270 or BN349_RS17040

82. Glycyl-L-asparagine transport via ABC system
   ATP [cytosol] + Glycyl-L-asparagine [extracellular space] + H2O [cytosol] -> ADP [cytosol] + Glycyl-L-asparagine [cytosol] + H+ [cytosol] + phosphate [cytosol]
   Genes: (BN349_RS01500 or BN349_RS01440 or BN349_RS13870 or BN349_RS01525 or BN349_RS05540) or (BN349_RS01515 or BN349_RS01450 or BN349_RS05530 or BN349_RS01490) or (BN349_RS05535 or BN349_RS01520 or BN349_RS01435 or BN349_RS01495 or BN349_RS13875) or (BN349_RS13865 or BN349_RS02940) or (BN349_RS01455 or BN349_RS01505 or BN349_RS07495 or BN349_RS05520 or BN349_RS04640 or BN349_RS01480)

83. Glycyl-L-aspartate transport via ABC system
   ATP [cytosol] + Glycyl-L-aspartate [extracellular space] + H2O [cytosol] -> ADP [cytosol] + Glycyl-L-aspartate [cytosol] + H+ [cytosol] + phosphate [cytosol]
   Genes: (BN349_RS13870 or BN349_RS01525 or BN349_RS01500 or BN349_RS01440 or BN349_RS05540) or (BN349_RS01515 or BN349_RS01450 or BN349_RS01490 or BN349_RS05530) or (BN349_RS01520 or BN349_RS05535 or BN349_RS13875 or BN349_RS01435 or BN349_RS01495) or (BN349_RS13865 or BN349_RS02940) or (BN349_RS01455 or BN349_RS01505 or BN349_RS01480 or BN349_RS04640 or BN349_RS05520 or BN349_RS07495)

84. Glycine betaine transport via ABC system
   ATP [cytosol] + glycine betaine [extracellular space] + H2O [cytosol] -> ADP [cytosol] + glycine betaine [cytosol] + H+ [cytosol] + phosphate [cytosol]
   Genes: ((BN349_RS07460 or BN349_RS07455) and BN349_RS07450 and BN349_RS07455) or BN349_RS07450

85. sn-Glycerol 3-phosphate transport via ABC system, EC 3.6.3.20
   ATP [cytosol] + Glycerol 3-phosphate [extracellular space] + H2O [cytosol] -> ADP [cytosol] + Glycerol 3-phosphate [cytosol] + H+ [cytosol] + phosphate [cytosol]
   Genes: BN349_RS03565

86. Gly-Cys ABC transporter
   ATP [cytosol] + Gly-Cys [extracellular space] + H2O [cytosol] -> ADP [cytosol] + Gly-Cys [cytosol] + H+ [cytosol] + phosphate [cytosol]
   Genes: (BN349_RS05540 or BN349_RS13870 or BN349_RS01525 or BN349_RS01500 or BN349_RS01440) or (BN349_RS01515 or BN349_RS01450 or BN349_RS01490 or BN349_RS05530) or (BN349_RS01495 or BN349_RS01435 or BN349_RS13875 or BN349_RS05535 or BN349_RS01520) or (BN349_RS13865 or BN349_RS02940) or (BN349_RS01505 or BN349_RS01455 or BN349_RS01480 or BN349_RS04640 or BN349_RS07495 or BN349_RS05520)

87. Glycerol Transport via Channel
   Glycerol [cytosol] <-> Glycerol [extracellular space]
   Genes: BN349_RS00590 or BN349_RS00625

88. Glycyl-L-glutamine transport via ABC system
   ATP [cytosol] + Glycyl-L-glutamine [extracellular space] + H2O [cytosol] -> ADP [cytosol] + Glycyl-L-glutamine [cytosol] + H+ [cytosol] + phosphate [cytosol]
   Genes: (BN349_RS05540 or BN349_RS01525 or BN349_RS13870 or BN349_RS01440 or BN349_RS01500) or (BN349_RS01515 or BN349_RS01450 or BN349_RS05530 or BN349_RS01490) or (BN349_RS01520 or BN349_RS05535 or BN349_RS13875 or BN349_RS01435 or BN349_RS01495) or (BN349_RS02940 or BN349_RS13865) or (BN349_RS01505 or BN349_RS01455 or BN349_RS05520 or BN349_RS07495 or BN349_RS04640 or BN349_RS01480)

89. Glycyl-L-glutamate transport via ABC system
   ATP [cytosol] + Glycyl-L-glutamate [extracellular space] + H2O [cytosol] -> ADP [cytosol] + Glycyl-L-glutamate [cytosol] + H+ [cytosol] + phosphate [cytosol]
   Genes: (BN349_RS05540 or BN349_RS01500 or BN349_RS01440 or BN349_RS13870 or BN349_RS01525) or (BN349_RS01515 or BN349_RS01450 or BN349_RS05530 or BN349_RS01490) or (BN349_RS05535 or BN349_RS01520 or BN349_RS01435 or BN349_RS01495 or BN349_RS13875) or (BN349_RS13865 or BN349_RS02940) or (BN349_RS01505 or BN349_RS01455 or BN349_RS01480 or BN349_RS04640 or BN349_RS05520 or BN349_RS07495)

Subsystem: Transport, extracellular